Integrated stress response (ISR) signaling pathway - Propionibacterium acidifaciens
KEGG pathway pacd04156
Organism: Propionibacterium acidifaciens (Prokaryotes > Bacteria > Actinomycetota > Propionibacterium)
Derived from the reference map by orthology, which does not show that the pathway is active here.
Class: Cellular Processes > Cell growth and death

Genes:
  EGX94_06070: HSP90 family protein [K04079]
  EGX94_00415: tRNA-Met [K14230]
  EGX94_00935: tRNA-Met [K14230]
  EGX94_09425: tRNA-Met [K14230]
  dnaK (EGX94_05100): molecular chaperone DnaK [K04043]
  groL (EGX94_02450): chaperonin GroEL [K04077; EC 5.6.1.7]
  groL (EGX94_04240): chaperonin GroEL [K04077; EC 5.6.1.7]
